L-threonine biosynthesis in Rhodothalassium salexigens DSM 2132

Class: Amino-acid biosynthesis. Proteins placed by automatic annotation (unreviewed entries).

Sub-pathway: L-threonine from L-aspartate
Step 1 of 5: aspartate kinase (EC 2.7.2.4). Genes: EV659_104246 (A0A4R2PKS4)
  L-aspartate + ATP = 4-phospho-L-aspartate + ADP [RHEA:23776]
Step 2 of 5: aspartate-semialdehyde dehydrogenase (EC 1.2.1.11). Genes: asd (EV659_10314, A0A4R2PMZ5)
  L-aspartate 4-semialdehyde + phosphate + NADP(+) = 4-phospho-L-aspartate + NADPH + H(+) [RHEA:24284]
Step 4 of 5: homoserine kinase (EC 2.7.1.39). Genes: thrB (EV659_10923, A0A4R2PEF5)
  L-homoserine + ATP = O-phospho-L-homoserine + ADP + H(+) [RHEA:13985]
Step 5 of 5: threonine synthase (EC 4.2.3.1). Genes: EV659_104216 (A0A4R2PKP3)
  O-phospho-L-homoserine + H2O = L-threonine + phosphate [RHEA:10840]

Not placed at a step:
Other members. Genes: EV659_10656 (A0A4R2PH78)
